Coenzyme A biosynthesis in Limosilactobacillus secaliphilus

Class: Cofactor biosynthesis. Proteins placed by automatic annotation (unreviewed entries).

Sub-pathway: CoA from (R)-pantothenate
Step 1 of 5: pantothenate kinase (EC 2.7.1.33). Genes: coaA (IV45_GL000826, A0A0R2I7S5)
  (R)-pantothenate + ATP = (R)-4'-phosphopantothenate + ADP + H(+) [RHEA:16373]
Step 3 of 5: phosphopantothenoylcysteine decarboxylase (EC 4.1.1.36); phosphopantothenate--cysteine ligase (CTP) (EC 6.3.2.5). Genes: coaBC (IV45_GL000145, A0A0R2IAZ6)
  N-[(R)-4-phosphopantothenoyl]-L-cysteine + H(+) = (R)-4'-phosphopantetheine + CO2 [RHEA:16793]
  (R)-4'-phosphopantothenate + L-cysteine + CTP = N-[(R)-4-phosphopantothenoyl]-L-cysteine + CMP + diphosphate + H(+) [RHEA:19397]
Step 4 of 5: pantetheine-phosphate adenylyltransferase (EC 2.7.7.3). Genes: coaD (IV45_GL000343, A0A0R2I0M8)
  (R)-4'-phosphopantetheine + ATP + H(+) = 3'-dephospho-CoA + diphosphate [RHEA:19801]
Step 5 of 5: dephospho-CoA kinase (EC 2.7.1.24). Genes: coaE (IV45_GL000205, A0A0R2I1R9)
  3'-dephospho-CoA + ATP = ADP + CoA + H(+) [RHEA:18245]
